Ribosome biogenesis in eukaryotes - Propioniciclava coleopterorum
KEGG pathway prv03008
Organism: Propioniciclava coleopterorum (Prokaryotes > Bacteria > Actinomycetota > Propioniciclava)
Projected from a reference pathway through KEGG orthologs, so not all of it need apply to this organism.
Only part of this genome's gene assignments is listed here.
Class: Genetic Information Processing > Translation

Genes:
* orn (G7070_01550): oligoribonuclease [K13288; EC 3.1.-.-]
